glycolysis II (from fructose 6-phosphate) in Laminaria digitata
Subsystem of phaeogem Laminaria digitata MALE, a genome-scale metabolic model of Laminaria digitata. It holds 11 reactions and 141 genes.

1. 2-Phospho-D-glycerate hydro-lyase
   2-phospho-D-glycerate <=> phosphoenolpyruvate + H2O  (cytosol)
   Genes: (L_digitata_M_contig95407_2_1 and L_digitata_M_contig129931_1_1 and L_digitata_M_contig125984_1_1 and L_digitata_M_contig149529_2_1) or (L_digitata_M_contig2503_2_3) or (L_digitata_M_contig76136_1_1) or (L_digitata_M_contig75089_1_1 and L_digitata_M_contig105746_1_1 and L_digitata_M_contig127025_1_1) or (L_digitata_M_contig76136_1_1 and L_digitata_M_contig75089_1_1 and L_digitata_M_contig105746_1_1 and L_digitata_M_contig127025_1_1) or (L_digitata_M_contig75089_1_1 and L_digitata_M_contig127025_1_1) or (L_digitata_M_contig74459_1_1) or (L_digitata_M_contig105746_1_1) or (L_digitata_M_contig148859_1_1)

2. ATP:pyruvate O2-phosphotransferase
   H+ + phosphoenolpyruvate + ADP => pyruvate + ATP  (cytosol)
   Genes: (L_digitata_M_contig1059_1_1) or (L_digitata_M_contig13664_1_1) or (L_digitata_M_contig101463_1_1 and L_digitata_M_contig28759_1_1) or (L_digitata_M_contig74536_1_1) or (L_digitata_M_contig61022_2_1 and L_digitata_M_contig141242_1_1) or (L_digitata_M_contig87320_2_1 and L_digitata_M_contig138933_1_1) or (L_digitata_M_contig67164_1_1) or (L_digitata_M_contig101830_1_1) or (L_digitata_M_contig101463_1_1) or (L_digitata_M_contig74920_2_1) or (L_digitata_M_contig28759_1_1) or (L_digitata_M_contig111228_1_1 and L_digitata_M_contig78970_1_1) or (L_digitata_M_contig101415_1_1) or (L_digitata_M_contig121522_2_1) or (L_digitata_M_contig104657_1_1) or (L_digitata_M_contig144541_1_1)

3. ATP:pyruvate,water phosphotransferase
   H2O + pyruvate + ATP <=> 2 H+ + phosphate + phosphoenolpyruvate + AMP  (cytosol)
   Genes: (L_digitata_M_contig110178_1_1 and L_digitata_M_contig138195_1_1) or (L_digitata_M_contig143671_1_1)

4. 2-Phospho-D-glycerate 2,3-phosphomutase
   2-phospho-D-glycerate <=> 3-phospho-D-glycerate  (cytosol)
   Genes: (L_digitata_M_contig2903_7_1) or (L_digitata_M_contig4263_3_2) or (L_digitata_M_contig5570_6_1) or (L_digitata_M_contig101671_2_1) or (L_digitata_M_contig996_3_1) or (L_digitata_M_contig6551_1_1) or (L_digitata_M_contig27584_1_1) or (L_digitata_M_contig133701_1_1) or (L_digitata_M_contig55930_1_1) or (L_digitata_M_contig68369_1_1)

5. ATP:3-phospho-D-glycerate 1-phosphotransferase
   3-phospho-D-glycerate + ATP <=> 3-phospho-D-glyceroyl phosphate + ADP  (cytosol)
   Genes: (L_digitata_M_contig72620_1_1 and L_digitata_M_contig32_6_1 and L_digitata_M_contig12038_1_1) or (L_digitata_M_contig8458_3_1 and L_digitata_M_contig35269_1_1 and L_digitata_M_contig25964_1_1) or (L_digitata_M_contig8072_3_3) or (L_digitata_M_contig14919_1_1) or (L_digitata_M_contig6720_1_1) or (L_digitata_M_contig32_6_1) or (L_digitata_M_contig8458_3_1 and L_digitata_M_contig35269_1_1) or (L_digitata_M_contig8458_3_1) or (L_digitata_M_contig72620_1_1 and L_digitata_M_contig12038_1_1) or (L_digitata_M_contig1294_1_1) or (L_digitata_M_contig4456_2_1) or (L_digitata_M_contig3718_5_1 and L_digitata_M_contig14919_1_1) or (L_digitata_M_contig6053_1_1 and L_digitata_M_contig110965_1_1) or (L_digitata_M_contig25964_1_1) or (L_digitata_M_contig30380_1_1) or (L_digitata_M_contig1294_1_1 and L_digitata_M_contig4456_2_1) or (L_digitata_M_contig44746_2_1) or (L_digitata_M_contig110965_1_1) or (L_digitata_M_contig93499_2_1) or (L_digitata_M_contig91832_1_1)

6. D-Glyceraldehyde-3-phosphate:NAD+ oxidoreductase(phosphorylating)
   D-glyceraldehyde 3-phosphate + phosphate + NAD+ <=> H+ + 3-phospho-D-glyceroyl phosphate + NADH  (cytosol)
   Genes: (L_digitata_M_contig12048_1_4) or (L_digitata_M_contig86293_1_1) or (L_digitata_M_contig86357_1_1) or (L_digitata_M_contig112692_1_1) or (L_digitata_M_contig8194_1_1) or (L_digitata_M_contig3345_1_1) or (L_digitata_M_contig24695_1_1 and L_digitata_M_contig29904_1_1) or (L_digitata_M_contig7044_2_1) or (L_digitata_M_contig87582_1_1) or (L_digitata_M_contig29233_1_1) or (L_digitata_M_contig42286_1_1 and L_digitata_M_contig87582_1_1 and L_digitata_M_contig74175_1_1) or (L_digitata_M_contig112692_1_1 and L_digitata_M_contig12048_1_4) or (L_digitata_M_contig74175_1_1) or (L_digitata_M_contig29233_1_1 and L_digitata_M_contig86357_1_1) or (L_digitata_M_contig24695_1_1) or (L_digitata_M_contig7044_2_1 and L_digitata_M_contig112692_1_1 and L_digitata_M_contig12048_1_4) or (L_digitata_M_contig9947_1_1) or (L_digitata_M_contig143856_2_1) or (L_digitata_M_contig30380_1_1 and L_digitata_M_contig9947_1_1) or (L_digitata_M_contig3345_2_1) or (L_digitata_M_contig29904_1_1) or (L_digitata_M_contig42286_1_1 and L_digitata_M_contig74175_1_1) or (L_digitata_M_contig5341_2_1) or (L_digitata_M_contig7044_1_1)

7. 2-Phospho-D-glycerate 2,3-phosphomutase
   2-phospho-D-glycerate <=> 3-phospho-D-glycerate  (cytosol)
   Genes: (L_digitata_M_contig229_4_2) or (L_digitata_M_contig26921_4_1) or (L_digitata_M_contig27584_1_1) or (L_digitata_M_contig6551_1_1) or (L_digitata_M_contig101671_2_1) or (L_digitata_M_contig229_6_1) or (L_digitata_M_contig5570_6_1) or (L_digitata_M_contig24052_1_1) or (L_digitata_M_contig229_4_2 and L_digitata_M_contig229_6_1) or (L_digitata_M_contig229_8_1) or (L_digitata_M_contig133701_1_1) or (L_digitata_M_contig24052_1_1 and L_digitata_M_contig26921_4_1)

8. 6-phosphofructokinase
   ATP + β-D-fructofuranose 6-phosphate => H+ + ADP + β-D-fructofuranose 1,6-bisphosphate  (cytosol)
   Genes: (L_digitata_M_contig9653_4_1) or (L_digitata_M_contig37901_1_1) or (L_digitata_M_contig41681_1_2) or (L_digitata_M_contig10601_1_1 and L_digitata_M_contig37901_1_1 and L_digitata_M_contig66037_1_1) or (L_digitata_M_contig70942_2_1) or (L_digitata_M_contig89997_1_1) or (L_digitata_M_contig66037_1_1) or (L_digitata_M_contig27147_2_1 and L_digitata_M_contig20921_1_1 and L_digitata_M_contig5249_1_1 and L_digitata_M_contig35141_1_1 and L_digitata_M_contig81240_1_1 and L_digitata_M_contig27147_1_1) or (L_digitata_M_contig10601_1_1 and L_digitata_M_contig37901_1_1) or (L_digitata_M_contig27147_2_1 and L_digitata_M_contig20921_1_1 and L_digitata_M_contig5249_1_1 and L_digitata_M_contig35141_1_1 and L_digitata_M_contig81240_1_1) or (L_digitata_M_contig99528_2_1) or (L_digitata_M_contig8124_2_1) or (L_digitata_M_contig117964_1_1) or (L_digitata_M_contig51076_1_1)

9. 1,6-Diphosphofructose aldolase
   β-D-fructofuranose 1,6-bisphosphate <=> D-glyceraldehyde 3-phosphate + glycerone phosphate  (cytosol)
   Genes: (L_digitata_M_contig2220_6_1) or (L_digitata_M_contig20458_1_1) or (L_digitata_M_contig213_4_1) or (L_digitata_M_contig2532_1_1) or (L_digitata_M_contig62117_2_1) or (L_digitata_M_contig2874_1_2) or (L_digitata_M_contig46856_1_1 and L_digitata_M_contig111619_2_1 and L_digitata_M_contig35488_1_1 and L_digitata_M_contig72582_1_1 and L_digitata_M_contig121099_1_1 and L_digitata_M_contig22337_1_1) or (L_digitata_M_contig3137_1_2) or (L_digitata_M_contig2220_3_1) or (L_digitata_M_contig22333_1_1) or (L_digitata_M_contig19946_1_1 and L_digitata_M_contig90347_1_1) or (L_digitata_M_contig32976_1_1) or (L_digitata_M_contig32976_1_1 and L_digitata_M_contig19946_1_1 and L_digitata_M_contig90347_1_1) or (L_digitata_M_contig2220_3_1 and L_digitata_M_contig2220_6_1) or (L_digitata_M_contig93499_1_1) or (L_digitata_M_contig62117_2_1 and L_digitata_M_contig71144_1_1) or (L_digitata_M_contig46856_1_1 and L_digitata_M_contig111619_2_1 and L_digitata_M_contig35488_1_1 and L_digitata_M_contig72582_1_1 and L_digitata_M_contig121099_1_1) or (L_digitata_M_contig90347_1_1) or (L_digitata_M_contig80901_3_1 and L_digitata_M_contig123301_2_1) or (L_digitata_M_contig24243_1_1 and L_digitata_M_contig75933_1_1) or (L_digitata_M_contig22337_1_1) or (L_digitata_M_contig103864_1_1)

10. D-Glyceraldehyde-3-phosphate ketol-isomerase
   D-glyceraldehyde 3-phosphate <=> glycerone phosphate  (cytosol)
   Genes: (L_digitata_M_contig12096_1_1) or (L_digitata_M_contig151604_1_1) or (L_digitata_M_contig30380_1_1 and L_digitata_M_contig9947_1_1) or (L_digitata_M_contig3345_1_1) or (L_digitata_M_contig30380_1_1) or (L_digitata_M_contig3345_2_1) or (L_digitata_M_contig12048_1_4) or (L_digitata_M_contig44746_2_1) or (L_digitata_M_contig8458_3_1 and L_digitata_M_contig35269_1_1 and L_digitata_M_contig25964_1_1) or (L_digitata_M_contig9947_1_1) or (L_digitata_M_contig72620_1_1 and L_digitata_M_contig32_6_1 and L_digitata_M_contig12038_1_1) or (L_digitata_M_contig112692_1_1)

11. D-fructose 1,6-diphosphatase
   β-D-fructofuranose 1,6-bisphosphate + H2O => β-D-fructofuranose 6-phosphate + phosphate  (cytosol)
   Genes: (L_digitata_M_contig16540_4_1) or (L_digitata_M_contig8659_3_1 and L_digitata_M_contig16348_1_2) or (L_digitata_M_contig2867_7_1) or (L_digitata_M_contig477_1_2) or (L_digitata_M_contig14957_4_1) or (L_digitata_M_contig49056_1_1) or (L_digitata_M_contig41562_1_1) or (L_digitata_M_contig154981_1_1) or (L_digitata_M_contig23295_1_1 and L_digitata_M_contig49056_1_1) or (L_digitata_M_contig149672_1_1) or (L_digitata_M_contig16348_1_2) or (L_digitata_M_contig52106_2_1) or (L_digitata_M_contig23295_1_1 and L_digitata_M_contig16540_5_1 and L_digitata_M_contig49056_1_1) or (L_digitata_M_contig16540_5_1) or (L_digitata_M_contig154981_1_1 and L_digitata_M_contig477_1_2 and L_digitata_M_contig14957_4_1 and L_digitata_M_contig41562_1_1) or (L_digitata_M_contig148631_1_1)